L-cysteine biosynthesis in Cardinalis cardinalis

Class: Amino-acid biosynthesis. Proteins placed by automatic annotation (unreviewed entries).

Other members. Genes: Cth (CARCAR_R14969, A0A7K5M0M2)
